Chlorella Ohadii GEM (fayazsoleymani/c_ohadii_GEM), a genome-scale metabolic model of Chlorella ohadii: subsystems with one or two reactions (part 5 of 8)
The model file names no subsystems; reactions are grouped by the subsystem or pathway that their identifiers have in BiGG, VMH, KEGG or MetaCyc, so a group may be only a fragment of its pathway.

putrescine degradation V
- 4-aminobutanal [cytoplasm] + NAD+ [cytoplasm] + H2O [cytoplasm] + 1.48683e-05 prot_KAI7845573.1 [0] -> 4-aminobutanoate [cytoplasm] + NADH [cytoplasm] + 2 H+ [cytoplasm]. 4-aminobutyraldehyde dehydrogenase;gamma-aminobutyraldehyde dehydrogenase;4-trimethylaminobutyraldehyde dehydrogenase (EC 1.2.1.19), encoded by KAI7837126.1.

putrescine degradation I
- 4-aminobutanal [cytoplasm] + NAD+ [cytoplasm] + H2O [cytoplasm] + 1.48683e-05 prot_KAI7845573.1 [0] -> 4-aminobutanoate [cytoplasm] + NADH [cytoplasm] + 2 H+ [cytoplasm]. 4-aminobutyraldehyde dehydrogenase;gamma-aminobutyraldehyde dehydrogenase;4-trimethylaminobutyraldehyde dehydrogenase (EC 1.2.1.19), encoded by KAI7837126.1.

methylglyoxal degradation I
- (R)-S-lactoylglutathione [cytoplasm] + H2O [cytoplasm] -> pmet_GLYOXII-RXN [0]. hydroxyacylglutathione hydrolase;S-lactoylglutathione hydrolase;glyoxalase II (cytoplasmic) (EC 3.1.2.6), encoded by KAI7842211.1 or KAI7840878.1.

phycocyanobilin biosynthesis
- (Z,Z)-biliverdin-IX alpha [cytoplasm] + 4 H+ [cytoplasm] + 4 Reduced-ferredoxins [cytoplasm] + 6.64072e-05 prot_KAI7841639.1 [0] -> (2R,3Z)-phycocyanobilin [cytoplasm] + 4 Oxidized-ferredoxins [cytoplasm]. phycocyanobilin:ferredoxin oxidoreductase (EC 1.3.7.5), encoded by KAI7844580.1.
- 8 H+ [chloroplast] + 3 oxygen [chloroplast] + 6 Reduced-ferredoxins [chloroplast] + protoheme [chloroplast] + 0.000105425 prot_KAI7837934.1 [0] -> 3 H2O [chloroplast] + 6 Oxidized-ferredoxins [chloroplast] + carbon monoxide [chloroplast] + (Z,Z)-biliverdin-IX alpha [chloroplast] + Fe2+ [chloroplast]. heme oxygenase (EC 1.14.15.20), encoded by KAI7836606.1.

phycoviolobilin biosynthesis
- (Z,Z)-biliverdin-IX alpha [cytoplasm] + 4 H+ [cytoplasm] + 4 Reduced-ferredoxins [cytoplasm] + 6.64072e-05 prot_KAI7841639.1 [0] -> (2R,3Z)-phycocyanobilin [cytoplasm] + 4 Oxidized-ferredoxins [cytoplasm]. phycocyanobilin:ferredoxin oxidoreductase (EC 1.3.7.5), encoded by KAI7844580.1.
- 8 H+ [chloroplast] + 3 oxygen [chloroplast] + 6 Reduced-ferredoxins [chloroplast] + protoheme [chloroplast] + 0.000105425 prot_KAI7837934.1 [0] -> 3 H2O [chloroplast] + 6 Oxidized-ferredoxins [chloroplast] + carbon monoxide [chloroplast] + (Z,Z)-biliverdin-IX alpha [chloroplast] + Fe2+ [chloroplast]. heme oxygenase (EC 1.14.15.20), encoded by KAI7836606.1.

phosalacine biosynthesis
- H+ + ATP + L-alanine -> (L-alanyl)adenylate + diphosphate in the endoplasmicReticulum. L-alanine adenylyltransferase, encoded by KAI7835888.1.
- (L-alanyl)adenylate + PhsB -> L-Alanyl-PhsB + H+ + AMP in the endoplasmicReticulum. L-alanine carrier protein, encoded by KAI7835888.1.

phosphinothricin tripeptide biosynthesis
- H+ + ATP + L-alanine -> (L-alanyl)adenylate + diphosphate in the endoplasmicReticulum. L-alanine adenylyltransferase, encoded by KAI7835888.1.
- (L-alanyl)adenylate + PhsB -> L-Alanyl-PhsB + H+ + AMP in the endoplasmicReticulum. L-alanine carrier protein, encoded by KAI7835888.1.

cyanidin 3,7-diglucoside polyacylation biosynthesis
- cyanidin 3,7-di-O-beta-D-glucoside + 1-O-4-hydroxybenzoyl-beta-D-glucose -> cyanidin 3-O-glucoside-7-O-(6-O-(p-hydroxybenzoyl)-glucoside) + Glucopyranose in the cytoplasm. cyanidin 7-O-glucoside acyltransferase(acyl-glucose dependent), encoded by KAI7836241.1.
- 1-O-4-hydroxybenzoyl-beta-D-glucose + cyanidin 3-O-glucoside-7-O-(6-O-(4-O-(glucosyl)-oxybenzoyl)-glucoside) -> cyanidin 3-O-glucoside-7-O-(6-O-(4-O-(6-O-(p-hydroxybenzoyl)-glucosyl)-oxybenzoyl)-glucoside) + Glucopyranose in the cytoplasm. cyanidin 7-O-(6-O-(4-O-(glucosyl)-oxybenzoyl)-glucoside) acyltransferase (acyl-glucose dependent), encoded by KAI7836241.1.

ammonia oxidation II (anaerobic)
- nitrite [cytoplasm] + 2 H+ [cytoplasm] + Cytochromes-C-Reduced [cytoplasm] + 6.99485e-06 prot_KAI7844367.1 [0] -> H2O [cytoplasm] + Cytochromes-C-Oxidized [cytoplasm] + nitric oxide [cytoplasm]. nitrite reductase (NO-forming) (EC 1.7.2.1), encoded by KAI7844064.1.

nitrite-dependent anaerobic methane oxidation
- nitrite [cytoplasm] + 2 H+ [cytoplasm] + Cytochromes-C-Reduced [cytoplasm] + 6.99485e-06 prot_KAI7844367.1 [0] -> H2O [cytoplasm] + Cytochromes-C-Oxidized [cytoplasm] + nitric oxide [cytoplasm]. nitrite reductase (NO-forming) (EC 1.7.2.1), encoded by KAI7844064.1.

nitrate reduction VII (denitrification)
- nitrite [cytoplasm] + 2 H+ [cytoplasm] + Cytochromes-C-Reduced [cytoplasm] + 6.99485e-06 prot_KAI7844367.1 [0] -> H2O [cytoplasm] + Cytochromes-C-Oxidized [cytoplasm] + nitric oxide [cytoplasm]. nitrite reductase (NO-forming) (EC 1.7.2.1), encoded by KAI7844064.1.

nitrifier denitrification
- nitrite [cytoplasm] + 2 H+ [cytoplasm] + Cytochromes-C-Reduced [cytoplasm] + 6.99485e-06 prot_KAI7844367.1 [0] -> H2O [cytoplasm] + Cytochromes-C-Oxidized [cytoplasm] + nitric oxide [cytoplasm]. nitrite reductase (NO-forming) (EC 1.7.2.1), encoded by KAI7844064.1.

nitrate reduction V (assimilatory)
- NADP+ [cytoplasm] + H2O [cytoplasm] + L-glutamate [cytoplasm] -> pmet_GLUTDEHYD-RXN [0]. glutamate dehydrogenase (NADP-dependent);glutamate dehydrogenase 1 (NADP-dependent);L-glutamate:NADP+ oxidoreductase (deaminating);glutamate dehydrogenase 2 (NADP-dependent) (EC 1.4.1.4), encoded by KAI7836555.1 or KAI7837766.1 or KAI7840204.1 or KAI7843170.1.
- NADPH [cytoplasm] + nitrate [cytoplasm] + H+ [cytoplasm] -> pmet_NITRATE-REDUCTASE-NADPH-RXN [0]. nitrate reductase (EC 1.7.1.3), encoded by KAI7840579.1 and KAI7840931.1.

L-glutamate biosynthesis III
- NADP+ [cytoplasm] + H2O [cytoplasm] + L-glutamate [cytoplasm] -> pmet_GLUTDEHYD-RXN [0]. glutamate dehydrogenase (NADP-dependent);glutamate dehydrogenase 1 (NADP-dependent);L-glutamate:NADP+ oxidoreductase (deaminating);glutamate dehydrogenase 2 (NADP-dependent) (EC 1.4.1.4), encoded by KAI7836555.1 or KAI7837766.1 or KAI7840204.1 or KAI7843170.1.

prenylated FMNH2 biosynthesis
- prenol + ATP -> prenyl phosphate + H+ + ADP in the cytoplasm. isopentenol kinase (EC 2.7.1.32), encoded by KAI7844450.1.

L-glutamine degradation I
- L-glutamine [mitochondrion] + H2O [mitochondrion] -> pmet_GLUTAMIN-RXN [0]. glutaminase;glutaminase B (EC 3.5.1.38, 3.5.1.2), encoded by KAI7846082.1 or KAI7840705.1.

8-amino-7-oxononanoate biosynthesis I
- 3-Hydroxyglutaryl-ACP-methyl-ester -> Enoylglutaryl-ACP-methyl-esters + H2O in the chloroplast. 3-hydroxyglutaryl-[acp] methyl ester dehydratase (EC 4.2.1.59), encoded by KAI7835759.1.
- 3-hydroxypimeloyl-ACP-methyl-esters -> Enoylpimeloyl-ACP-methyl-esters + H2O in the chloroplast. 3-hydroxypimeloyl-[acp] methyl ester dehydratase (EC 4.2.1.59), encoded by KAI7835759.1.

triacylglycerol degradation
- H2O + Triacylglycerols -> Fatty-Acids + H+ + DIACYLGLYCEROL in the mitochondrion. triacylglycerol lipase;hormone-sensitive lipase;TGL1 (EC 3.1.1.34, 3.1.1.3), encoded by KAI7838318.1 or KAI7838584.1 or KAI7838626.1 or KAI7844766.1.

10-cis-heptadecenoyl-CoA degradation (yeast)
- (2E,4Z)-undeca-2,4-dienoyl-CoA + H+ + NADPH -> (3E)-undec-3-enoyl-CoA + NADP+ in the peroxisome. 2,4-dienoyl-CoA reductase (EC 1.3.1.124), encoded by KAI7845923.1.

protein O-mannosylation III (mammals, core M3)
- DOLICHOLP + GDP-alpha-D-mannose -> CPD-171 + GDP in the endoplasmicReticulum. dolichyl-phosphate mannose synthase;dolichol phosphate mannose synthase;dolichyl-phosphate beta-D-mannosyltransferase (EC 2.4.1.83), encoded by KAI7843431.1.

protein O-mannosylation II (mammals, core M1 and core M2)
- DOLICHOLP + GDP-alpha-D-mannose -> CPD-171 + GDP in the endoplasmicReticulum. dolichyl-phosphate mannose synthase;dolichol phosphate mannose synthase;dolichyl-phosphate beta-D-mannosyltransferase (EC 2.4.1.83), encoded by KAI7843431.1.

acyl carrier protein activation
- All-apo-ACPs + CoA -> adenosine 3',5'-bisphosphate + All-holo-ACPs + H+ in the cytoplasm. CoA:apo-[acyl-carrier protein]-pantetheinephosphotransferase;holo-[acyl-carrier-protein] synthase;holo-[acyl carrier protein] synthase;4'-phosphopantetheinyl transferase (EC 2.7.8.7), encoded by KAI7845807.1.

acyl carrier protein metabolism
- All-apo-ACPs + CoA -> adenosine 3',5'-bisphosphate + All-holo-ACPs + H+ in the cytoplasm. CoA:apo-[acyl-carrier protein]-pantetheinephosphotransferase;holo-[acyl-carrier-protein] synthase;holo-[acyl carrier protein] synthase;4'-phosphopantetheinyl transferase (EC 2.7.8.7), encoded by KAI7845807.1.

phosphate acquisition
- Orthophosphoric-Monoesters + H2O -> phosphate + Alcohols in the cytoplasm. purple acid phosphatase;acid phosphatase / phosphotransferase (EC 3.1.3.2), encoded by KAI7838262.1 or KAI7841497.1 or KAI7845099.1.

UDP-alpha-D-glucose biosynthesis I
- D-glucopyranose-6-phosphate -> alpha-D-glucopyranose 1-phosphate in the cytoplasm. phosphoglucomutase;alpha-phosphoglucomutase (EC 5.4.2.2), encoded by KAI7841900.1 and KAI7844144.1.
- alpha-D-glucopyranose 1-phosphate + UTP + H+ -> UDP-alpha-D-glucose + diphosphate in the cytoplasm. UDP-glucose pyrophosphorylase;UTPmdashglucose-1-phosphate uridylyltransferase;UTP-glucose-1-phosphate uridylyltransferase;UTP:glucose-1-phosphate uridylyltransferase;UDP-D-glucose pyrophosphorylase;UTP--glucose-1-phosphate uridylyltransferase;UDP-galactose/glucose pyrophosphorylase (EC 2.7.7.64, 2.7.7.9), encoded by (KAI7842572.1 and KAI7845109.1) or KAI7840151.1.

stachyose degradation
- alpha-D-glucopyranose 1-phosphate + UTP + H+ -> UDP-alpha-D-glucose + diphosphate in the cytoplasm. UDP-glucose pyrophosphorylase;UTPmdashglucose-1-phosphate uridylyltransferase;UTP-glucose-1-phosphate uridylyltransferase;UTP:glucose-1-phosphate uridylyltransferase;UDP-D-glucose pyrophosphorylase;UTP--glucose-1-phosphate uridylyltransferase;UDP-galactose/glucose pyrophosphorylase (EC 2.7.7.64, 2.7.7.9), encoded by (KAI7842572.1 and KAI7845109.1) or KAI7840151.1.
- UDP-alpha-D-glucose [cytoplasm] + 7.42396e-06 prot_KAI7837968.1 [0] -> UDP-alpha-D-galactose [cytoplasm]. UDP-glucose-4-epimerase;UDP-galactose 4-epimerase;UDP-glucose 4-epimerase;UDP-D-glucose/UDP-D-galactose 4-epimerase (EC 5.1.3.2), encoded by KAI7836415.1.

thioredoxin pathway
- NADPH + Ox-Thioredoxin + H+ -> NADP+ + Red-Thioredoxin in the cytoplasm. thioredoxin reductase (EC 1.8.1.9), encoded by (KAI7844094.1 and KAI7845690.1) or KAI7841322.1.

bacteriochlorophyll e biosynthesis
- 3,8-divinyl chlorophyllide a [mitochondrion] + H+ [mitochondrion] + NADPH [mitochondrion] + 9.41267e-05 prot_KAI7844732.1 [0] -> NADP+ [mitochondrion] + chlorophyllide a [mitochondrion]. 3,8-divinyl-chlorophyllide 8-vinyl reductase;3,8-divinyl chlorophyllide a 8-vinyl-reductase (NADPH) (EC 1.3.1.75), encoded by KAI7839258.1.

bacteriochlorophyll d biosynthesis
- 3,8-divinyl chlorophyllide a [mitochondrion] + H+ [mitochondrion] + NADPH [mitochondrion] + 9.41267e-05 prot_KAI7844732.1 [0] -> NADP+ [mitochondrion] + chlorophyllide a [mitochondrion]. 3,8-divinyl-chlorophyllide 8-vinyl reductase;3,8-divinyl chlorophyllide a 8-vinyl-reductase (NADPH) (EC 1.3.1.75), encoded by KAI7839258.1.

bacteriochlorophyll c biosynthesis
- 3,8-divinyl chlorophyllide a [mitochondrion] + H+ [mitochondrion] + NADPH [mitochondrion] + 9.41267e-05 prot_KAI7844732.1 [0] -> NADP+ [mitochondrion] + chlorophyllide a [mitochondrion]. 3,8-divinyl-chlorophyllide 8-vinyl reductase;3,8-divinyl chlorophyllide a 8-vinyl-reductase (NADPH) (EC 1.3.1.75), encoded by KAI7839258.1.

bacteriochlorophyll a biosynthesis
- 3,8-divinyl chlorophyllide a [mitochondrion] + H+ [mitochondrion] + NADPH [mitochondrion] + 9.41267e-05 prot_KAI7844732.1 [0] -> NADP+ [mitochondrion] + chlorophyllide a [mitochondrion]. 3,8-divinyl-chlorophyllide 8-vinyl reductase;3,8-divinyl chlorophyllide a 8-vinyl-reductase (NADPH) (EC 1.3.1.75), encoded by KAI7839258.1.

lupulone and humulone biosynthesis
- phlorisovalerophenone + prenyl diphosphate -> 4-prenylphlorisovalerophenone + H+ + diphosphate in the chloroplast. phlorisovalerophenone prenyltransferase;phlorisovalerophenone dimethylallyltransferase (EC 2.5.1.136), encoded by KAI7839417.1.

Ubiquinone and other terpenoid-quinone biosynthesis
- Polyisoprenyl-Diphosphates + 4-hydroxybenzoate -> 4-Hydroxy-3-polyprenylbenzoates + diphosphate in the endoplasmicReticulum. 4-hydroxybenzoate polyprenyltransferase;polyprenyl diphosphate transferase (EC 2.5.1.39), encoded by KAI7844803.1.
- 4-(2'-carboxyphenyl)-4-oxobutyryl-CoA -> Spirodilactone + CoA in the cytoplasm. rxn03755, no gene assigned.

fatty acid beta-oxidation I
- ETF-Oxidized + H+ + Short-Chain-234-Saturated-acyl-CoAs -> ETF-Reduced + Short-Chain-Trans-23-Dehydroacyl-CoA in the mitochondrion. short-chain acyl-CoA dehydrogenase (EC 1.3.8.1), encoded by KAI7845473.1.
- H2O + Long-Chain-Trans-23-Dehydroacyl-CoA -> Long-Chain-3S-Hydroxyacyl-CoAs in the endoplasmicReticulum. 3-hydroxyacyl-CoA dehydrogenase;long-chain-enoyl-CoA hydratase_endoplasmicReticulum (EC 4.2.1.17), encoded by KAI7838795.1 or KAI7835999.1.

sulfide oxidation IV (mitochondria)
- oxygen [cytoplasm] + sulfite [cytoplasm] + H2O [cytoplasm] -> pmet_SULFITE-OXIDASE-RXN [0]. sulfite oxidase (EC 1.8.3.1), encoded by KAI7843653.1 or KAI7843652.1 or KAI7842056.1 or KAI7842057.1.

sulfite oxidation IV
- oxygen [cytoplasm] + sulfite [cytoplasm] + H2O [cytoplasm] -> pmet_SULFITE-OXIDASE-RXN [0]. sulfite oxidase (EC 1.8.3.1), encoded by KAI7843653.1 or KAI7843652.1 or KAI7842056.1 or KAI7842057.1.

palmitoleate biosynthesis II (plants and bacteria)
- oxygen + Palmitoyl-ACPs + 2 H+ + 2 Reduced-ferredoxins -> Palmitoleoyl-ACPs + 2 H2O + 2 Oxidized-ferredoxins in the cytoplasm. stearoyl-[acp] 9-desaturase;palmitoyl-[acyl-carrier-protein] 9-desaturase (EC 1.14.19.2), encoded by KAI7835365.1 and KAI7842369.1.
- Palmitoleoyl-ACPs + H2O -> Acyl-carrier protein + palmitoleate + H+ in the cytoplasm. palmitoleoyl-[acp] thioesterase (EC 3.1.2.14), encoded by KAI7839418.1.

(2S,3E)-2-amino-4-methoxy-but-3-enoate biosynthesis
- H+ + ATP + L-alanine -> (L-alanyl)adenylate + diphosphate in the endoplasmicReticulum. L-alanine adenylyltransferase, encoded by KAI7835888.1.

superpathway of purine nucleotides de novo biosynthesis II
- Red-Thioredoxin + Ribonucleoside-Diphosphates -> Deoxy-Ribonucleoside-Diphosphates + Ox-Thioredoxin + H2O in the cytoplasm. ribonucleotide-diphosphate reductase;ribonucleoside-diphosphate reductase;ribonucleoside diphosphate reductase (EC 1.17.4.1), encoded by KAI7841796.1 or KAI7836306.1 or KAI7846232.1 or KAI7846233.1.

hydroxylated fatty acid biosynthesis (plants)
- lesqueroloyl-CoA + Glycerolipids -> CPD-17400 + CoA in the endoplasmicReticulum. lysophospholipid lesqueroloyltransferase (EC 2.3.1.23), encoded by KAI7837279.1.

methanol oxidation to formaldehyde IV
- 2 hydrogen peroxide [peroxisome] + 1.06525e-06 prot_KAI7845701.1 [0] -> oxygen [peroxisome] + 2 H2O [peroxisome]. catalase (EC 1.11.1.6, 1.11.1.21), encoded by KAI7838757.1.

sulfur reduction III
- S0 [cytoplasm] + NADH-P-OR-NOP [cytoplasm] + H+ [cytoplasm] + 2.80034e-05 prot_KAI7845701.1 [0] -> hydrogen sulfide [cytoplasm] + NAD-P-OR-NOP [cytoplasm]. NAD(P)H sulfur oxidoreductase (EC 1.8.1.18), encoded by KAI7840885.1.

3-amino-4,7-dihydroxy-coumarin biosynthesis
- Beta-OH-Tyr-S-NovH + NADP+ -> Beta-keto-Tyr-S-NovH + H+ + NADPH in the mitochondrion. beta-hydroxy-L-tyrosine-[NovH] dehydrogenase, encoded by KAI7841105.1.

ribose phosphorylation
- D-Ribofuranose + ATP -> CPD-15317 + H+ + ADP in the cytoplasm. ribokinase (EC 2.7.1.15), encoded by KAI7836988.1 or KAI7841580.1.

palmatine biosynthesis
- oxygen [cytoplasm] + (S)-reticuline [cytoplasm] + 1.51537e-05 prot_KAI7838946.1 [0] -> hydrogen peroxide [cytoplasm] + (S)-scoulerine [cytoplasm] + H+ [cytoplasm]. reticuline oxidase;(S)-reticuline oxidase (EC 1.21.3.3), encoded by KAI7835327.1.

epiberberine biosynthesis
- oxygen [cytoplasm] + (S)-reticuline [cytoplasm] + 1.51537e-05 prot_KAI7838946.1 [0] -> hydrogen peroxide [cytoplasm] + (S)-scoulerine [cytoplasm] + H+ [cytoplasm]. reticuline oxidase;(S)-reticuline oxidase (EC 1.21.3.3), encoded by KAI7835327.1.

coptisine biosynthesis
- oxygen [cytoplasm] + (S)-reticuline [cytoplasm] + 1.51537e-05 prot_KAI7838946.1 [0] -> hydrogen peroxide [cytoplasm] + (S)-scoulerine [cytoplasm] + H+ [cytoplasm]. reticuline oxidase;(S)-reticuline oxidase (EC 1.21.3.3), encoded by KAI7835327.1.

berberine biosynthesis
- oxygen [cytoplasm] + (S)-reticuline [cytoplasm] + 1.51537e-05 prot_KAI7838946.1 [0] -> hydrogen peroxide [cytoplasm] + (S)-scoulerine [cytoplasm] + H+ [cytoplasm]. reticuline oxidase;(S)-reticuline oxidase (EC 1.21.3.3), encoded by KAI7835327.1.

N-3-oxalyl-L-2,3-diaminopropanoate biosynthesis
- acetyl-CoA [cytoplasm] + L-serine [cytoplasm] -> pmet_SERINE-O-ACETTRAN-RXN [0]. serine acetyltransferase;serine O-acetyltransferase (EC 2.3.1.30), encoded by KAI7845689.1 or (KAI7841999.1 and KAI7845688.1).

L-cysteine biosynthesis VII (from S-sulfo-L-cysteine)
- acetyl-CoA [cytoplasm] + L-serine [cytoplasm] -> pmet_SERINE-O-ACETTRAN-RXN [0]. serine acetyltransferase;serine O-acetyltransferase (EC 2.3.1.30), encoded by KAI7845689.1 or (KAI7841999.1 and KAI7845688.1).

D-cycloserine biosynthesis
- acetyl-CoA [cytoplasm] + L-serine [cytoplasm] -> pmet_SERINE-O-ACETTRAN-RXN [0]. serine acetyltransferase;serine O-acetyltransferase (EC 2.3.1.30), encoded by KAI7845689.1 or (KAI7841999.1 and KAI7845688.1).

L-cysteine biosynthesis I
- acetyl-CoA [cytoplasm] + L-serine [cytoplasm] -> pmet_SERINE-O-ACETTRAN-RXN [0]. serine acetyltransferase;serine O-acetyltransferase (EC 2.3.1.30), encoded by KAI7845689.1 or (KAI7841999.1 and KAI7845688.1).
- hydrogen sulfide [cytoplasm] + O-acetyl-L-serine [cytoplasm] -> pmet_ACSERLY-RXN [0]. O-acetylserine sulfhydrylase;cysteine synthase;L-cysteine synthase_cytoplasm (EC 2.5.1.47), encoded by KAI7844831.1 or KAI7838295.1 or KAI7835790.1 or KAI7840072.1 or KAI7843704.1.

cis-vaccenate biosynthesis
- R-3-hydroxy-cis-vaccenoyl-ACPs -> H2O + cis-vaccen-2-enoyl-ACPs in the chloroplast. 3-hydroxy cis vaccenoyl-[acp] dehydratase (EC 4.2.1.59), encoded by KAI7835759.1.

ammonia oxidation IV (autotrophic ammonia oxidizers)
- Ubiquinols + 2 Cytochromes-C-Oxidized -> 2 H+ + Ubiquinones + 2 Cytochromes-C-Reduced in the mitochondrion. ubiquinol-cytochrome C oxidoreductase;cytochrome bc1 complex;ubiquinolmdashcytochrome-c reductase;cytochrome c reductase (EC 7.1.1.8), encoded by KAI7841420.1.

aerobic respiration II (cytochrome c) (yeast)
- Ubiquinols + 2 Cytochromes-C-Oxidized -> 2 H+ + Ubiquinones + 2 Cytochromes-C-Reduced in the mitochondrion. ubiquinol-cytochrome C oxidoreductase;cytochrome bc1 complex;ubiquinolmdashcytochrome-c reductase;cytochrome c reductase (EC 7.1.1.8), encoded by KAI7841420.1.
- Ubiquinones [mitochondrion] + succinate [mitochondrion] -> pmet_SUCCINATE-DEHYDROGENASE-UBIQUINONE-RXN [0]. succinate dehydrogenase;succinate:quinone oxidoreductase;succinate dehydrogenase (ubiquinone);succinate-ubiquinone reductase (EC 1.3.5.1), encoded by (KAI7835908.1 and KAI7836740.1) or KAI7844436.1.

L-citrulline degradation
- carbamoyl phosphate [mitochondrion] + L-ornithine [mitochondrion] + 4.64741e-06 prot_KAI7845688.1 [0] -> H+ [mitochondrion] + phosphate [mitochondrion] + L-citrulline [mitochondrion]. ornithine carbamoyltransferase;L-ornithine carbamoyltransferase;ornithine carbamoyltransferase, catabolic (EC 2.1.3.3), encoded by KAI7841699.1.
- carbamoyl phosphate + ADP -> carbamate + ATP in the cytoplasm. carbamate kinase;carbamate phosphorylase, encoded by KAI7845224.1 or KAI7845346.1.

Triacylglycerol degradation
- 1-Acyl-sn-glycerols + H2O -> glycerol + H+ + Fatty-Acids in the cytoplasm. 1-monoacylglycerol acylhydrolase;monoacylglycerol lipase;Monoglyceride lipase (EC 3.1.1.23), encoded by KAI7838071.1 or KAI7841660.1.

4-aminobutanoate degradation III
- 2-oxoglutarate [mitochondrion] + GABA [mitochondrion] + 7.63583e-05 prot_KAI7844818.1 [0] -> L-glutamate [mitochondrion] + succinate semialdehyde [mitochondrion]. 4-aminobutyrate transaminase;gamma-aminobutyrate transaminase;4-aminobutyrate aminotransferase (EC 2.6.1.19), encoded by KAI7841462.1. Closed in the default model.
- H2O [mitochondrion] + NAD-P-OR-NOP [mitochondrion] + succinate semialdehyde [mitochondrion] + 2.10629e-05 prot_KAI7836723.1 [0] -> 2 H+ [mitochondrion] + NADH-P-OR-NOP [mitochondrion] + succinate [mitochondrion]. succinate-semialdehyde dehydrogenase;NAD(P)+-dependent succinate semialdehyde dehydrogenase (EC 1.2.1.16), encoded by KAI7841070.1.

sulfoacetaldehyde degradation III
- sulfoacetaldehyde [chloroplast] + H+ [chloroplast] + NADPH [chloroplast] + 4.00376e-05 prot_KAI7836723.1 [0] -> isethionate [chloroplast] + NADP+ [chloroplast]. sulfoacetaldehyde reductase (EC 1.1.1.313), encoded by KAI7841898.1.

spinosyn A biosynthesis
- 2',3'-O-methyl-rhamnosyl tetracyclic spinosyn pseudoaglycone + S-adenosyl-L-methionine -> S-adenosyl-L-homocysteine + 2',3',4'-O-methyl-rhamnosyl tetracyclic spinosyn pseudoaglycone + H+ in the cytoplasm. rhamnose 4'-O-methyltransferase, encoded by KAI7846341.1.

heparan sulfate degradation
- 4-deoxy-beta-L-erythro-hex-4-enopyranuronosyl-(1,4)-D-N-sulfoglucosamine + H2O -> 4-deoxy-L-threo-hex-4-enopyranuronate + N-sulfo-D-glucosamine in the cytoplasm. 4-deoxy-beta-L-erythro-hex-4-enopyranuronosyl-(1,4)-D-N-sulfoglucosamine hydrolase (EC 3.2.1.56), encoded by KAI7836843.1.

pyridoxal 5'-phosphate biosynthesis I
- H+ [cytoplasm] + D-glyceraldehyde 3-phosphate [cytoplasm] + pyruvate [cytoplasm] + 5.7044e-05 prot_KAI7845588.1 [0] -> CO2 [cytoplasm] + 1-deoxy-D-xylulose 5-phosphate [cytoplasm]. 1-deoxy-D-xylulose-5-phosphate synthase;1-deoxyxylulose-5-phosphate synthase;1-deoxy-D-xylulose 5-phosphate synthase (EC 2.2.1.7), encoded by KAI7845549.1.

5-hydroxybenzimidazolyl adenosylcobamide biosynthesis from adenosylcobinamide-GDP
- 5-hydroxybenzimidazole + beta-nicotinate D-ribonucleotide -> 5-hydroxybenzimidazole ribotide phosphate + nicotinate + H+ in the cytoplasm. nicotinate-nucleotide--5-hydroxybenzimidazole phosphoribosyltransferase (EC 2.4.2.21), encoded by KAI7843044.1.

S-(6-hydroxy-4-methylhexan-4-yl)-L-cysteinylglycine biosynthesis
- ATP + H2O -> 3-(glutathion-S-yl)-3-methylhexan-1-ol + H+ + ADP + phosphate in the lysosomeVacuole. 3-(glutathion-S-yl)-3-methylhexan-1-ol export (EC 7.6.2.3), encoded by KAI7840454.1 or KAI7843221.1 or KAI7845349.1.

biotin biosynthesis from 8-amino-7-oxononanoate II
- ATP + 7,8-diaminopelargonate + CO2 -> ADP + dethiobiotin + 3 H+ + phosphate in the mitochondrion. dethiobiotin synthetase (EC 6.3.3.3), encoded by KAI7844856.1.
- dethiobiotin [mitochondrion] + 2 S-adenosyl-L-methionine [mitochondrion] + 2 Reduced-2Fe-2S-Ferredoxins [mitochondrion] + Sulfurated-Sulfur-Acceptors [mitochondrion] + 2.91975e-05 prot_KAI7845588.1 [0] -> biotin [mitochondrion] + 2 5'-deoxyadenosine [mitochondrion] + 2 L-methionine [mitochondrion] + 2 Oxidized-2Fe-2S-Ferredoxins [mitochondrion] + Unsulfurated-Sulfur-Acceptors [mitochondrion]. biotin synthase (EC 2.8.1.6), encoded by KAI7844847.1.

biotin biosynthesis from 8-amino-7-oxononanoate I
- ATP + 7,8-diaminopelargonate + CO2 -> ADP + dethiobiotin + 3 H+ + phosphate in the mitochondrion. dethiobiotin synthetase (EC 6.3.3.3), encoded by KAI7844856.1.
- dethiobiotin [mitochondrion] + 2 S-adenosyl-L-methionine [mitochondrion] + 2 Reduced-2Fe-2S-Ferredoxins [mitochondrion] + Sulfurated-Sulfur-Acceptors [mitochondrion] + 2.91975e-05 prot_KAI7845588.1 [0] -> biotin [mitochondrion] + 2 5'-deoxyadenosine [mitochondrion] + 2 L-methionine [mitochondrion] + 2 Oxidized-2Fe-2S-Ferredoxins [mitochondrion] + Unsulfurated-Sulfur-Acceptors [mitochondrion]. biotin synthase (EC 2.8.1.6), encoded by KAI7844847.1.

phosphatidylinositol biosynthesis II (eukaryotes)
- CDPDIACYLGLYCEROL [endoplasmicReticulum] + myo-inositol [endoplasmicReticulum] + 1.76247e-05 prot_KAI7844583.1 [0] -> L-1-phosphatidyl-inositols [endoplasmicReticulum] + H+ [endoplasmicReticulum] + CMP [endoplasmicReticulum]. CDP-diacylglycerol:myo-inositol phosphatidyltransferase;phosphatidylinositol synthase (EC 2.7.8.11), encoded by KAI7835388.1.

superpathway of phospholipid biosynthesis II (plants)
- CDPDIACYLGLYCEROL [endoplasmicReticulum] + myo-inositol [endoplasmicReticulum] + 1.76247e-05 prot_KAI7844583.1 [0] -> L-1-phosphatidyl-inositols [endoplasmicReticulum] + H+ [endoplasmicReticulum] + CMP [endoplasmicReticulum]. CDP-diacylglycerol:myo-inositol phosphatidyltransferase;phosphatidylinositol synthase (EC 2.7.8.11), encoded by KAI7835388.1.

heme degradation V
- 2 Reduced-flavodoxins + 2 S-adenosyl-L-methionine + protoheme -> 5'-deoxyadenosine + anaerobilin + L-methionine + S-adenosyl-L-homocysteine + Fe2+ + 2 Oxidized-flavodoxins in the mitochondrion. anaerobilin synthase (EC 2.1.1.342), encoded by KAI7845750.1.

L-asparagine biosynthesis II
- ATP [mitochondrion] + ammonium [mitochondrion] + L-aspartate [mitochondrion] + 6.17553e-05 prot_KAI7842322.1 [0] -> H+ [mitochondrion] + AMP [mitochondrion] + diphosphate [mitochondrion] + L-asparagine [mitochondrion]. asparagine synthetase;L-aspartate:ammonia ligase (AMP-forming) (EC 6.3.1.1), encoded by KAI7846082.1.

pyruvate fermentation to isobutanol (engineered)
- (2R)-2,3-dihydroxy-3-methylbutanoate [chloroplast] + 2.10442e-05 prot_KAI7842322.1 [0] -> H2O [chloroplast] + 3-methyl-2-oxobutanoate [chloroplast]. (R)-2,3-dihydroxy-3-methylbutanoate dehydratase;2,3-dihydroxy-isovalerate dehydratase (EC 4.2.1.9), encoded by KAI7844047.1.
- H+ [cytoplasm] + 2 pyruvate [cytoplasm] -> pmet_ACETOLACTSYN-RXN [0]. acetolactate synthase;(S)-2-acetolactate synthase;pyruvate:pyruvate acetaldehydetransferase (decarboxylating);alpha-acetolactate synthase_cytoplasm (EC 2.2.1.6), encoded by KAI7836323.1 and KAI7837666.1 and KAI7837667.1 and KAI7844557.1.

3-amino-5-hydroxybenzoate biosynthesis
- 1-deoxy-1-imino-D-erythrose 4-phosphate [chloroplast] + H2O [chloroplast] + phosphoenolpyruvate [chloroplast] + 3.17759e-05 prot_KAI7842322.1 [0] -> 4-amino-3,4-dideoxy-D-arabino-heptulosonate 7-phosphate [chloroplast] + phosphate [chloroplast]. 3,4-dideosy-4-amino-D-arabino-heptulosonate 7-phosphate synthase, encoded by KAI7841978.1.

sorgoleone biosynthesis
- palmitoleoyl-CoA [endoplasmicReticulum] + 2 FERROCYTOCHROME-B5 [endoplasmicReticulum] + 2 H+ [endoplasmicReticulum] + oxygen [endoplasmicReticulum] + 1.38718e-05 prot_KAI7842322.1 [0] -> (9Z,12Z)-hexadeca-9,12-dienoyl-CoA [endoplasmicReticulum] + 2 FERRICYTOCHROME-B5 [endoplasmicReticulum] + 2 H2O [endoplasmicReticulum]. palmitoleoyl-CoA 12-desaturase (EC 1.14.19.6), encoded by KAI7844594.1.

heme b biosynthesis IV (Gram-positive bacteria)
- 4 H+ [thylakoidPlastid] + uroporphyrinogen-III [thylakoidPlastid] -> pmet_UROGENDECARBOX-RXN [0]. uroporphyrinogen decarboxylase;uroporphyrinogen-III decarboxylase;uroporphyrinogen III decarboxylase (EC 4.1.1.37), encoded by KAI7842066.1 or KAI7842067.1 or KAI7840333.1.
- 3 oxygen [chloroplast] + coproporphyrinogen III [chloroplast] -> pmet_RXN-17517 [0]. coproporphyrinogen III oxidase (coproporphyrin-forming) (EC 1.3.3.15), encoded by KAI7846431.1 or KAI7846430.1.

heme b biosynthesis II (oxygen-independent)
- 4 H+ [thylakoidPlastid] + uroporphyrinogen-III [thylakoidPlastid] -> pmet_UROGENDECARBOX-RXN [0]. uroporphyrinogen decarboxylase;uroporphyrinogen-III decarboxylase;uroporphyrinogen III decarboxylase (EC 4.1.1.37), encoded by KAI7842066.1 or KAI7842067.1 or KAI7840333.1.

NAD salvage pathway IV (from nicotinamide riboside)
- ATP [mitochondrion] + H+ [mitochondrion] + beta-nicotinamide D-ribonucleotide [mitochondrion] -> pmet_2.7.7.1-RXN [0]. nicotinamide mononucleotide adenylyltransferase;NMN adenylyltransferase (EC 2.7.7.1), encoded by KAI7842113.1 or KAI7842112.1.

NAD biosynthesis III (from nicotinamide)
- ATP [mitochondrion] + H+ [mitochondrion] + beta-nicotinamide D-ribonucleotide [mitochondrion] -> pmet_2.7.7.1-RXN [0]. nicotinamide mononucleotide adenylyltransferase;NMN adenylyltransferase (EC 2.7.7.1), encoded by KAI7842113.1 or KAI7842112.1.
- nicotinamide [cytoplasm] + 5-phospho-alpha-D-ribose 1-diphosphate [cytoplasm] + H+ [cytoplasm] + 3.84531e-05 prot_KAI7845624.1 [0] -> beta-nicotinamide D-ribonucleotide [cytoplasm] + diphosphate [cytoplasm]. nicotinamide phosphoribosyltransferase (EC 2.4.2.12), encoded by KAI7836200.1.

succinate to cytochrome bd oxidase electron transfer
- Ubiquinones [mitochondrion] + succinate [mitochondrion] -> pmet_SUCCINATE-DEHYDROGENASE-UBIQUINONE-RXN [0]. succinate dehydrogenase;succinate:quinone oxidoreductase;succinate dehydrogenase (ubiquinone);succinate-ubiquinone reductase (EC 1.3.5.1), encoded by (KAI7835908.1 and KAI7836740.1) or KAI7844436.1.

succinate to cytochrome bo oxidase electron transfer
- Ubiquinones [mitochondrion] + succinate [mitochondrion] -> pmet_SUCCINATE-DEHYDROGENASE-UBIQUINONE-RXN [0]. succinate dehydrogenase;succinate:quinone oxidoreductase;succinate dehydrogenase (ubiquinone);succinate-ubiquinone reductase (EC 1.3.5.1), encoded by (KAI7835908.1 and KAI7836740.1) or KAI7844436.1.

oleandomycin activation/inactivation
- H2O + ATP -> glucosyl-oleandomycin + phosphate + H+ + ADP in the cytoplasm. glucosyl-oleandomycin-exporting ATPase (EC 7.6.2.2), encoded by KAI7839810.1 or KAI7840682.1 or KAI7846313.1.

ergosterol biosynthesis II
- ergost-7-enol + 2 FERROCYTOCHROME-B5 + 2 H+ + oxygen -> ergosta-5,7-dienol + 2 FERRICYTOCHROME-B5 + 2 H2O in the endoplasmicReticulum. ergost-7-enol C-5 desaturase (EC 1.14.19.20), encoded by KAI7844913.1.

putrescine biosynthesis I
- H2O [extracellular] + agmatine [extracellular] -> pmet_AGMATIN-RXN [0]. agmatinase (EC 3.5.3.11), encoded by KAI7840689.1 or KAI7842114.1.

L-arginine degradation III (arginine decarboxylase/agmatinase pathway)
- H2O [extracellular] + agmatine [extracellular] -> pmet_AGMATIN-RXN [0]. agmatinase (EC 3.5.3.11), encoded by KAI7840689.1 or KAI7842114.1.

nickel cofactor biosynthesis
- nicotinate adenine dinucleotide + hydrogencarbonate -> pyridin-1-ium-3,5-dicarboxylate mononucleotide + 2 H+ + AMP in the thylakoidPlastid. pyridinium-3,5-biscarboxylic acid mononucleotide synthase (EC 2.5.1.143), encoded by KAI7840683.1.

sterol biosynthesis (methylotrophs)
- 4,4-dimethyl-5-alpha-cholesta-8,14,24-trien-3-beta-ol [endoplasmicReticulum] + H+ [endoplasmicReticulum] + NADPH [endoplasmicReticulum] + 4.42919e-05 prot_KAI7840564.1 [0] -> 14-demethyllanosterol [endoplasmicReticulum] + NADP+ [endoplasmicReticulum]. C-14 sterol reductase;4,4-dimethyl-5alpha-cholesta-8,24-dien-3beta-ol:NADP+ Delta14-oxidoreductase (EC 1.3.1.70), encoded by KAI7845137.1.

zymosterol biosynthesis
- 4,4-dimethyl-5-alpha-cholesta-8,14,24-trien-3-beta-ol [endoplasmicReticulum] + H+ [endoplasmicReticulum] + NADPH [endoplasmicReticulum] + 4.42919e-05 prot_KAI7840564.1 [0] -> 14-demethyllanosterol [endoplasmicReticulum] + NADP+ [endoplasmicReticulum]. C-14 sterol reductase;4,4-dimethyl-5alpha-cholesta-8,24-dien-3beta-ol:NADP+ Delta14-oxidoreductase (EC 1.3.1.70), encoded by KAI7845137.1.
- 4alpha-carboxy-4beta-methyl-5alpha-cholesta-8,24-dien-3beta-ol + NAD-P-OR-NOP -> 3-dehydro-4-methylzymosterol + CO2 + NADH-P-OR-NOP in the endoplasmicReticulum. 4alpha-carboxy-4beta-methyl-5alpha-cholesta-8,24-dien-3beta-ol 3-dehydrogenase (decarboxylating);4alpha-carboxy-4beta-methyl-5alpha-cholesta-8,24-dien-3beta-ol:NAD(P)+ 3-oxidoreductase (decarboxylating) (EC 1.1.1.170), encoded by KAI7837736.1 or KAI7840315.1.

glycerophosphodiester degradation
- sn-glycerol 3-phosphate + ETR-Quinones -> glycerone phosphate + ETR-Quinols in the mitochondrion. glycerol-3-phosphate dehydrogenase (EC 1.1.5.3), encoded by KAI7843591.1.

glycerol degradation I
- sn-glycerol 3-phosphate + ETR-Quinones -> glycerone phosphate + ETR-Quinols in the mitochondrion. glycerol-3-phosphate dehydrogenase (EC 1.1.5.3), encoded by KAI7843591.1.
- sn-glycerol 3-phosphate + H+ + ADP -> glycerol + ATP in the cytoplasm. glycerol kinase (EC 2.7.1.30), encoded by KAI7844552.1.

flavonoid biosynthesis (in equisetum)
- 2-oxoglutarate [cytoplasm] + (2S)-eriodictyol [cytoplasm] + oxygen [cytoplasm] + 6.71957e-05 prot_KAI7845572.1 [0] -> CO2 [cytoplasm] + (+)-taxifolin [cytoplasm] + succinate [cytoplasm]. eriodictyol,2-oxoglutarate:oxygen oxidoreductase;flavanone 3beta-hydroxylase (EC 1.14.11.9), encoded by KAI7836152.1.

leukotriene biosynthesis
- leukotriene A4 [endoplasmicReticulum] + H2O [endoplasmicReticulum] + 2.10442e-05 prot_KAI7844455.1 [0] -> leukotriene B4 [endoplasmicReticulum]. leukotriene A-4 hydrolase (EC 3.3.2.6), encoded by KAI7837927.1.

anandamide biosynthesis I
- N-arachidonoyl-PE [cytoplasm] + H2O [cytoplasm] + 3.09886e-05 prot_KAI7844455.1 [0] -> anandamide [cytoplasm] + H+ [cytoplasm] + L-PHOSPHATIDATE [cytoplasm]. N-arachidonoyl-phosphatidylethanolamine-hydrolysing phospholipase (EC 3.1.4.54), encoded by KAI7844885.1.

L-asparagine biosynthesis I
- ATP [mitochondrion] + L-glutamine [mitochondrion] + H2O [mitochondrion] + L-aspartate [mitochondrion] + 5.1654e-05 prot_KAI7841107.1 [0] -> L-glutamate [mitochondrion] + H+ [mitochondrion] + AMP [mitochondrion] + diphosphate [mitochondrion] + L-asparagine [mitochondrion]. asparagine synthetase;L-aspartate:L-glutamine amido-ligase (AMP-forming) (EC 6.3.5.4), encoded by KAI7846082.1.

galactolipid biosynthesis II
- UDP-alpha-D-galactose [cytoplasm] + D-Galactosyl-12-diacyl-glycerols [cytoplasm] + 4.17337e-05 prot_KAI7841107.1 [0] -> Galactosyl-galactosyl-diacyl-glycerols [cytoplasm] + UDP [cytoplasm] + H+ [cytoplasm]. UDP-galactose:MGDG galactosyltransferase;digalactosyldiacylglycerol synthase (EC 2.4.1.241), encoded by KAI7836746.1.

superpathway of glycolysis and the Entner-Doudoroff pathway
- H2O [chloroplast] + 6-phospho D-glucono-1,5-lactone [chloroplast] + 1.15493e-05 prot_KAI7841107.1 [0] -> H+ [chloroplast] + D-gluconate 6-phosphate [chloroplast]. 6-phosphogluconolactonase (EC 3.1.1.31), encoded by KAI7837306.1.

ammonia assimilation cycle II
- 2 Reduced-ferredoxins + 2 H+ + 2-oxoglutarate + L-glutamine -> 2 Oxidized-ferredoxins + 2 L-glutamate in the thylakoidPlastid. glutamate synthase;glutamate synthase (ferredoxin) (EC 1.4.7.1), encoded by KAI7840705.1.

L-glutamate biosynthesis V
- 2 Reduced-ferredoxins + 2 H+ + 2-oxoglutarate + L-glutamine -> 2 Oxidized-ferredoxins + 2 L-glutamate in the thylakoidPlastid. glutamate synthase;glutamate synthase (ferredoxin) (EC 1.4.7.1), encoded by KAI7840705.1.

Monoterpenoid biosynthesis
- (6E)-8-hydroxygeraniol [cytoplasm] + 2 NADP+ [cytoplasm] + 1.58646e-05 prot_KAI7835949.1 [0] -> 2 NADPH [cytoplasm] + 2 H+ [cytoplasm] + (6E)-8-oxogeranial [cytoplasm]. 8-hydroxygeraniol oxidoreductase;8-hydroxygeraniol dehydrogenase (EC 1.1.1.324), encoded by KAI7835473.1.

pyridoxal 5'-phosphate biosynthesis II
- aldehydo-D-ribose 5-phosphate + L-glutamine + D-glyceraldehyde 3-phosphate -> pyridoxal 5'-phosphate + phosphate + 3 H2O + H+ + L-glutamate in the cytoplasm. pyridoxal 5'-phosphate synthase (EC 4.3.3.6), encoded by KAI7835718.1 and KAI7836923.1.

pinobanksin biosynthesis
- 2-oxoglutarate [cytoplasm] + (2S)-pinocembrin [cytoplasm] + oxygen [cytoplasm] + 6.92261e-05 prot_KAI7846180.1 [0] -> CO2 [cytoplasm] + (+)-pinobanksin [cytoplasm] + succinate [cytoplasm]. (2S)-pinocembrin,2-oxoglutarate:oxygen oxidoreductase (EC 1.14.11.9), encoded by KAI7836152.1.

phytate degradation I
- 1D-myo-inositol 1-monophosphate [chloroplast] + H2O [chloroplast] -> pmet_RXN0-5408 [0]. inositol-1(or 4)-monophosphatase;myo-inositol-1-phosphate monophosphatase;myo-inositol 1-phosphate monophosphatase;inositol-phosphate phosphatase (EC 3.1.3.25), encoded by (KAI7843873.1 and KAI7844648.1) or KAI7839287.1.

formaldehyde oxidation II (glutathione-dependent)
- S-formylglutathione [cytoplasm] + H2O [cytoplasm] + 4.42939e-05 prot_KAI7839287.1 [0] -> formate [cytoplasm] + glutathione [cytoplasm] + H+ [cytoplasm]. S-formylglutathione hydrolase (EC 3.1.2.12), encoded by KAI7842211.1.
- formaldehyde + glutathione -> S-(hydroxymethyl)glutathione in the cytoplasm. S-(hydroxymethyl)glutathione synthase (EC 4.4.1.22), no gene assigned.

3-dehydroquinate biosynthesis I
- H2O [chloroplast] + phosphoenolpyruvate [chloroplast] + D-erythrose 4-phosphate [chloroplast] + 3.1832e-05 prot_KAI7845228.1 [0] -> 3-deoxy-D-arabino-heptulosonate 7-phosphate [chloroplast] + phosphate [chloroplast]. 3-deoxy-7-phosphoheptulonate synthase;DAHP synthase (EC 2.5.1.54), encoded by KAI7841978.1.
- 3-deoxy-D-arabino-heptulosonate 7-phosphate [chloroplast] + 0.000465255 prot_KAI7843526.1 [0] -> phosphate [chloroplast] + 3-dehydroquinate [chloroplast]. 3-dehydroquinate synthase (EC 4.2.3.4), encoded by KAI7844906.1.

guanosine nucleotides degradation III
- H2O [cytoplasm] + GMP [cytoplasm] -> pmet_RXN-7609 [0]. 5'-GMP-nucleotidase;guanosine-5'-phosphate phosphohydrolase;GMP 5'-nucleotidase (EC 3.1.3.5), encoded by KAI7836112.1 or KAI7837934.1.

guanosine nucleotides degradation II
- H2O [cytoplasm] + GMP [cytoplasm] -> pmet_RXN-7609 [0]. 5'-GMP-nucleotidase;guanosine-5'-phosphate phosphohydrolase;GMP 5'-nucleotidase (EC 3.1.3.5), encoded by KAI7836112.1 or KAI7837934.1.